RNA polymerase - Xylocopilactobacillus apicola
KEGG pathway xap03020
Organism: Xylocopilactobacillus apicola (Prokaryotes > Bacteria > Bacilli > Xylocopilactobacillus)
The steps and any description are KEGG's general ones. This genome's genes are matched to them by orthology.
Class: Genetic Information Processing > Transcription

Genes:
  rpoB (XA3_14690): DNA-directed RNA polymerase subunit beta [K03043; EC 2.7.7.6]
  rpoC (XA3_14680): DNA-directed RNA polymerase subunit beta' [K03046; EC 2.7.7.6]
  rpoA (XA3_19560): DNA-directed RNA polymerase subunit alpha [K03040; EC 2.7.7.6]
  rpoZ (XA3_05950): DNA-directed RNA polymerase subunit omega [K03060; EC 2.7.7.6]
  XA3_09070: hypothetical protein [K03048]
